DUMP biosynthesis in Candidatus Protofrankia californiensis

Class: Pyrimidine metabolism. Proteins placed by automatic annotation (unreviewed entries).

Sub-pathway: dUMP from dCTP (dUTP route)
Step 2 of 2: dUTP diphosphatase (EC 3.6.1.23). Genes: dut (FDG2_2690, A0A1C3NY72)
  dUTP + H2O = dUMP + diphosphate + H(+) [RHEA:10248]
